Organism: Tahibacter aquaticus. Proteins placed by automatic annotation (unreviewed entries).

Sub-pathway: L-homoserine from L-aspartate
Step 1 of 3: aspartate kinase (EC 2.7.2.4); homoserine dehydrogenase (EC 1.1.1.3). Genes: DFR29_10111 (A0A4R6Z944)
  L-aspartate + ATP = 4-phospho-L-aspartate + ADP [RHEA:23776]
  L-homoserine + NAD(+) = L-aspartate 4-semialdehyde + NADH + H(+) [RHEA:15757]
  L-homoserine + NADP(+) = L-aspartate 4-semialdehyde + NADPH + H(+) [RHEA:15761]
Step 2 of 3: aspartate-semialdehyde dehydrogenase (EC 1.2.1.11). Genes: asd (DFR29_107261, A0A4R6YWP6)
  L-aspartate 4-semialdehyde + phosphate + NADP(+) = 4-phospho-L-aspartate + NADPH + H(+) [RHEA:24284]
Step 3 of 3: homoserine dehydrogenase (EC 1.1.1.3). Genes: DFR29_113127 (A0A4R6YQZ0)
  L-homoserine + NAD(+) = L-aspartate 4-semialdehyde + NADH + H(+) [RHEA:15757]
  L-homoserine + NADP(+) = L-aspartate 4-semialdehyde + NADPH + H(+) [RHEA:15761]

Sub-pathway: L-methionine from L-homocysteine (MetE route)
Step 1 of 1: 5-methyltetrahydropteroyltriglutamate--homocysteine S-methyltransferase (EC 2.1.1.14). Genes: metE (DFR29_103163, A0A4R6Z4Z6)
  5-methyltetrahydropteroyltri-L-glutamate + L-homocysteine = tetrahydropteroyltri-L-glutamate + L-methionine [RHEA:21196]

Sub-pathway: L-methionine from L-homocysteine (MetH route)
Step 1 of 1: methionine synthase (EC 2.1.1.13). Genes: DFR29_12914 (A0A4R6YHT8)
  (6S)-5-methyl-5,6,7,8-tetrahydrofolate + L-homocysteine = (6S)-5,6,7,8-tetrahydrofolate + L-methionine [RHEA:11172]

Not placed at a step:
Other members. Genes: DFR29_101149 (A0A4R6ZA24)

Pathway: L-methionine biosynthesis via de novo pathway (amino-acid biosynthesis) in Tahibacter aquaticus.
